AGORA2 Pirellula staleyi DSM 6068: Phenylalanine metabolism
Organism: Pirellula staleyi DSM 6068
10 reactions and 10 genes.
Reactions are grouped by the subsystem they have in other AGORA2 strains.

reaction | equation | compartment | EC | gene rule | PMID
3-deoxy-D-arabino-heptulosonate 7-phosphate synthetase | D-Erythrose 4-phosphate + Water + Phosphoenolpyruvate => 2-Dehydro-3-deoxy-D-arabino-heptonate 7-phosphate + hydrogenphosphate | cytoplasm | 4.1.2.15 | unknown genes and (PSTA_RS19970 or PSTA_RS15410) | -
3-dehydroquinate synthase | 2-Dehydro-3-deoxy-D-arabino-heptonate 7-phosphate => 3-Dehydroquinate + hydrogenphosphate | cytoplasm | 4.2.3.4 | PSTA_RS05270 | -
3-dehydroquinate dehydratase, irreversible | 3-Dehydroquinate => 3-Dehydroshikimate + Water | cytoplasm | 4.2.1.10 | PSTA_RS19785 | -
shikimate dehydrogenase | 3-Dehydroshikimate + proton + Nicotinamide adenine dinucleotide phosphate - reduced <=> Nicotinamide adenine dinucleotide phosphate + Shikimate | cytoplasm | 1.1.1.25 | PSTA_RS19785 or PSTA_RS10920 | -
shikimate kinase | ATP + Shikimate => ADP + proton + Shikimate 5-phosphate | cytoplasm | 2.7.1.71 | - | -
3-phosphoshikimate 1-carboxyvinyltransferase | Phosphoenolpyruvate + Shikimate 5-phosphate <=> 5-O-(1-Carboxyvinyl)-3-phosphoshikimate + hydrogenphosphate | cytoplasm | 2.5.1.19 | PSTA_RS11900 | -
chorismate synthase | 5-O-(1-Carboxyvinyl)-3-phosphoshikimate => chorismate + hydrogenphosphate | cytoplasm | 4.2.3.5 | PSTA_RS23460 | -
chorismate mutase | chorismate => Prephenate | cytoplasm | 5.4.99.5 | PSTA_RS10880 | -
prephenate dehydratase | proton + Prephenate => Carbon dioxide + Water + keto-phenylpyruvate | cytoplasm | 4.2.1.51 | PSTA_RS04145 | -
Phenylalanine Transaminase | 2-Oxoglutarate + L-phenylalanine <=> L-glutamate + keto-phenylpyruvate | cytoplasm | 2.6.1.1, 2.6.1.42, 2.6.1.5, 2.6.1.57, 2.6.1.58, 2.6.1.9 | unknown gene and PSTA_RS21600 | -